trehalose biosynthesis I

Organism: Manihot esculenta
Source: CassavaCyc enzyme list, placed on PMN pathways by enzyme name (computationally predicted pathway/genome database)

Steps:
1. UDP-α-D-glucose + D-glucopyranose 6-phosphate => α,α-trehalose 6-phosphate + UDP + H+ (EC 2.4.1.15; TREHALOSE6PSYN-RXN)
   enzyme: trehalose-6-phosphate synthase, encoded by Manes.15G098800, Manes.15G116000, Manes.15G136100, Manes.05G087900, Manes.15G182200, Manes.16G042700, Manes.03G079000, Manes.17G062500, Manes.17G085400, Manes.06G103000, Manes.01G198900, Manes.14G067800
2. α,α-trehalose 6-phosphate + H2O => α,α-trehalose + phosphate (EC 3.1.3.12; TREHALOSEPHOSPHA-RXN)
   enzyme: trehalose-6-phosphate phosphatase, encoded by Manes.02G154201, Manes.15G136100, Manes.15G182200, Manes.16G042700, Manes.12G136700, Manes.17G085400, Manes.13G093200, Manes.01G076700, Manes.06G103000, Manes.06G135400, Manes.14G007788, Manes.06G158300, Manes.14G035300, Manes.02G036000, Manes.14G067800, Manes.18G068800

Genes (22): Manes.15G098800, Manes.15G116000, Manes.15G136100, Manes.05G087900, Manes.15G182200, Manes.16G042700, Manes.03G079000, Manes.17G062500, Manes.17G085400, Manes.06G103000, Manes.01G198900, Manes.14G067800, Manes.02G154201, Manes.12G136700, Manes.13G093200, Manes.01G076700, Manes.06G135400, Manes.14G007788, Manes.06G158300, Manes.14G035300, Manes.02G036000, Manes.18G068800

Identifier: TRESYN-PWY
Synonyms: trehalose biosynthesis
Pathway class: Trehalose Biosynthesis
Linked pathways: α,α-trehalose -> trehalose degradation II (cytosolic)
Evidence in the reference record: experimental

Summary (from the reference record of this pathway):
General Information: α,α-trehalose is a disaccharide widespread among microorganisms and invertebrates [PMID 4377836], where it plays a role in stress protection, particularly with regard to desiccation, freezing, and heat stress [PMID 2256682, 9302019]. Until recently, it was thought that plants did not produce trehalose. However, using GC-MS and NMR analysis, trehalose was shown to be produced in Arabidopsis [PMID 11520870]. In fact, an Arabidopsis mutant with a T-DNA insertion disrupting AtTPS1 is embryo lethal, indicating that trehalose synthesis plays an essential role in plants [PMID 11851922]. The biosynthesis pathway is the same for all species and comprises two steps: the formation of α,α-trehalose 6-phosphate from glucose and glucose 6-phosphate by a trehalose-6-phosphate synthase (TPS) and the conversion of this compound into trehalose by a trehalose-phosphatase (TPP). In Arabidopsis, a large number of genes were shown to be structurally related to both TPSs and TPPs [PMID 11701378], however, only a handful have been shown so far to possess those activities [PMID 11520870].
